Pentose phosphate pathway in Ketobacter alkanivorans GI5

Genome GCF_002863865.1 (Gammaproteobacteria); 6 of 8 orthologous groups present.

- Zwf, Glucose-6-phosphate dehydrogenase (COG0364; EC 1.1.1.49): Kalk_RS00275 (WP_101892315.1, 490 aa)
  D-glucose 6-phosphate + NADP(+) = 6-phospho-D-glucono-1,5-lactone + NADPH + H(+)
- Pgl, 6-phosphogluconolactonase (COG0363; EC 3.1.1.31): Kalk_RS00270 (WP_101892314.1, 225 aa)
  6-phospho-D-glucono-1,5-lactone + H2O = 6-phospho-D-gluconate + H(+)
- Rpe, Ribulose-5-phosphate 3-epimerase (COG0036; EC 5.1.3.1): Kalk_RS15815 (WP_101895173.1, 222 aa)
  D-ribulose 5-phosphate = D-xylulose 5-phosphate
- RpiA, Ribose 5-phosphate isomerase A (COG0120; EC 5.3.1.6): Kalk_RS13455 (WP_101894742.1, 219 aa)
  aldehydo-D-ribose 5-phosphate = D-ribulose 5-phosphate
- TktA, Transketolase (COG0021; EC 2.2.1.1): Kalk_RS13155 (WP_101894688.1, 665 aa)
  D-sedoheptulose 7-phosphate + D-glyceraldehyde 3-phosphate = aldehydo-D-ribose 5-phosphate + D-xylulose 5-phosphate
- TalB, Transaldolase (COG0176; EC 2.2.1.2): Kalk_RS20660 (WP_101896062.1, 319 aa)
  D-sedoheptulose 7-phosphate + D-glyceraldehyde 3-phosphate = D-erythrose 4-phosphate + beta-D-fructose 6-phosphate
Not found in this genome: Gnd (COG0362), RpiB (COG0698)
